AGORA2 Bifidobacterium longum ERR2230158: Starch and sucrose metabolism
Organism: Bifidobacterium longum ERR2230158
18 reactions and 11 genes.

1. 1,4-beta-D-Glucan glucohydrolase (BGLA), EC 3.2.1.21
   cellobiose + Water => 2 D-glucose  (cytosol)
   Genes: ERR2230158.contigs.RAST.CDS.739 or ERR2230158.contigs.RAST.CDS.1888 or ERR2230158.contigs.RAST.CDS.305
   MetaNetX MNXR6106

2. beta-glucosidase (methyl-alpha-D-glucoside) (MADGBG), EC 3.2.1.21
   Water + alpha-Methyl-D-glucoside <=> D-glucose + methanol  (cytosol)
   Genes: ERR2230158.contigs.RAST.CDS.305 or ERR2230158.contigs.RAST.CDS.1888 or ERR2230158.contigs.RAST.CDS.739
   MetaNetX MNXR94312

3. beta-glucosidase (MBDGBG), EC 3.2.1.21
   Water + beta-Methylglucoside <=> D-glucose + methanol  (cytosol)
   Genes: ERR2230158.contigs.RAST.CDS.305 or ERR2230158.contigs.RAST.CDS.739 or ERR2230158.contigs.RAST.CDS.1888
   MetaNetX MNXR94313

4. Maltodextrin glucosidase (dextrin) (DEXTRINASE), EC 3.2.1.20
   Dextrin + 5 Water => 6 D-glucose  (cytosol)
   Genes: ERR2230158.contigs.RAST.CDS.335
   MetaNetX MNXR94314

5. beta-fructofuranosidase (FFSD), EC 3.2.1.26
   Water + Sucrose 6-phosphate => D-Fructose + D-Glucose 6-phosphate  (cytosol)
   Genes: ERR2230158.contigs.RAST.CDS.1578
   MetaNetX MNXR82862

6. glycogen phosphorylase (GLCP)
   Glycogen + hydrogenphosphate => D-Glucose 1-phosphate  (cytosol)
   Genes: ERR2230158.contigs.RAST.CDS.364
   MetaNetX MNXR93939

7. Isomaltose 6-alpha-D-glucanohydrolase (ISOMALT), EC 3.2.1.10
   Water + Isomaltose, Brachiose => 2 D-glucose  (cytosol)
   Genes: ERR2230158.contigs.RAST.CDS.335
   MetaNetX MNXR93734

8. maltose-6-phosphate hydrolase (MALT6PH), EC 3.2.1.122
   Water + Maltose 6-phosphate => D-Glucose 6-phosphate + D-glucose  (cytosol)
   MetaNetX MNXR93691

9. Amylomaltase (maltotriose) (AMALT1), EC 2.4.1.25
   Maltose + maltotriose => D-glucose + Maltotetraose  (cytosol)
   Genes: ERR2230158.contigs.RAST.CDS.1420 or ERR2230158.contigs.RAST.CDS.1177
   MetaNetX MNXR94163

10. Amylomaltase (maltotetraose) (AMALT2), EC 2.4.1.25
   Maltose + Maltotetraose => D-glucose + maltopentaose  (cytosol)
   Genes: ERR2230158.contigs.RAST.CDS.1177 or ERR2230158.contigs.RAST.CDS.1420
   MetaNetX MNXR94164

11. Amylomaltase (maltopentaose) (AMALT3), EC 2.4.1.25
   Maltose + maltopentaose => D-glucose + Maltohexaose  (cytosol)
   Genes: ERR2230158.contigs.RAST.CDS.1420 or ERR2230158.contigs.RAST.CDS.1177
   MetaNetX MNXR94165

12. Amylomaltase (maltohexaose) (AMALT4), EC 2.4.1.25
   Maltose + Maltohexaose => D-glucose + maltoheptaose  (cytosol)
   Genes: ERR2230158.contigs.RAST.CDS.1420 or ERR2230158.contigs.RAST.CDS.1177
   MetaNetX MNXR94166

13. Maltodextrin glucosidase (maltoheptaose) (MLTG5), EC 3.2.1.1
   Water + maltoheptaose => D-glucose + Maltohexaose  (cytosol)
   Genes: ERR2230158.contigs.RAST.CDS.335
   MetaNetX MNXR94230

14. Maltodextrin glucosidase (maltohexaose) (MLTG4), EC 3.2.1.1
   Water + Maltohexaose => D-glucose + maltopentaose  (cytosol)
   Genes: ERR2230158.contigs.RAST.CDS.335
   MetaNetX MNXR94229

15. Maltodextrin glucosidase (maltopentaose) (MLTG3), EC 3.2.1.1
   Water + maltopentaose => D-glucose + Maltotetraose  (cytosol)
   Genes: ERR2230158.contigs.RAST.CDS.335
   MetaNetX MNXR93798

16. Maltodextrin glucosidase (maltotetraose) (MLTG2), EC 3.2.1.1
   Water + Maltotetraose => D-glucose + maltotriose  (cytosol)
   Genes: ERR2230158.contigs.RAST.CDS.335
   MetaNetX MNXR94228

17. Maltodextrin Glucosidase (Maltotriose) (MLTG1), EC 3.2.1.20
   Water + maltotriose => D-glucose + Maltose  (cytosol)
   Genes: ERR2230158.contigs.RAST.CDS.335
   MetaNetX MNXR101619

18. Alpha-Glucosidase (MALT), EC 3.2.1.20
   Water + Maltose => 2 D-glucose  (cytosol)
   Genes: ERR2230158.contigs.RAST.CDS.335 or ERR2230158.contigs.RAST.CDS.1422 or (ERR2230158.contigs.RAST.CDS.424 or ERR2230158.contigs.RAST.CDS.1415)
   KEGG R00028; MetaNetX MNXR101350

Genes: ERR2230158.contigs.RAST.CDS.1420, ERR2230158.contigs.RAST.CDS.1177, ERR2230158.contigs.RAST.CDS.739, ERR2230158.contigs.RAST.CDS.1888, ERR2230158.contigs.RAST.CDS.305, ERR2230158.contigs.RAST.CDS.335, ERR2230158.contigs.RAST.CDS.1578, ERR2230158.contigs.RAST.CDS.364, ERR2230158.contigs.RAST.CDS.1422, ERR2230158.contigs.RAST.CDS.424, ERR2230158.contigs.RAST.CDS.1415